Ascorbate and aldarate metabolism in Lelliottia amnigena
Subsystem of Lelliottia_amnigena_S10_bc10_testmultiplegenomes (TheMEMOLab/SalmonMicrobialGenomeAtlas_SMGA), a genome-scale metabolic model of Lelliottia amnigena. It holds 5 reactions and 3 genes.
The model file names no subsystems; reactions are grouped by the subsystem or pathway that their identifiers have in BiGG, VMH, KEGG or MetaCyc, so a group may be only a fragment of its pathway.

1. D Glucarate hydro lyase (R_rxn01989), EC 4.2.1.40
   D-Glucarate → H2O + 5-Dehydro-4-deoxy-D-glucarate  (cytosol)
   Genes: Lelliottia_amnigena_S10_bc10__testmultiplegenomes.RAST.CDS.1735

2. 5 Dehydro 4 deoxy D glucarate tartronate semialdehyde lyase (R_rxn01990), EC 4.1.2.20
   5-Dehydro-4-deoxy-D-glucarate ⇌ Pyruvate + 2-Hydroxy-3-oxopropanoate  (cytosol)
   Genes: Lelliottia_amnigena_S10_bc10__testmultiplegenomes.RAST.CDS.2130

3. R03277 (R_rxn02346), EC 4.1.2.20
   Pyruvate + 2-Hydroxy-3-oxopropanoate ⇌ 2dh3dglc  (cytosol)
   Genes: Lelliottia_amnigena_S10_bc10__testmultiplegenomes.RAST.CDS.2130

4. galactarate hydro lyase 5 dehydro 4 deoxy D glucarate forming (R_rxn03887), EC 4.2.1.42
   D Galactarate → H2O + 5-Dehydro-4-deoxy-D-glucarate  (cytosol)
   Genes: Lelliottia_amnigena_S10_bc10__testmultiplegenomes.RAST.CDS.2132

5. D glucarate hydro lyase (R_rxn07845), EC 4.2.1.40
   D-Glucarate → H2O + 2dh3dglc  (cytosol)
   Genes: Lelliottia_amnigena_S10_bc10__testmultiplegenomes.RAST.CDS.1735

Genes: Lelliottia_amnigena_S10_bc10__testmultiplegenomes.RAST.CDS.1735, Lelliottia_amnigena_S10_bc10__testmultiplegenomes.RAST.CDS.2130, Lelliottia_amnigena_S10_bc10__testmultiplegenomes.RAST.CDS.2132